Organism: Quercus lobata
Source: MapMan bin assignment (PLAZA 5.0)

Kinase (1):
XK-2

Transporter (1):
- LOC115987991 (Nucleotide/sugar transporter family protein)

MapMan bin: Secondary metabolism > terpenoids > methylerythritol phosphate (MEP) pathway > 1-deoxy-d-xylulose 5-phosphate import
Identifier: 9.1.2.1
Parent bin: Secondary metabolism > terpenoids > methylerythritol phosphate (MEP) pathway
Child terms with annotated genes: Secondary metabolism > terpenoids > methylerythritol phosphate (MEP) pathway > 1-deoxy-d-xylulose 5-phosphate import > D-xylulose kinase (1); Secondary metabolism > terpenoids > methylerythritol phosphate (MEP) pathway > 1-deoxy-d-xylulose 5-phosphate import > D-xylulose 5-phosphate transporter (1)
